One subsystem of EMBL GEMs Thauera humireducens SgZ 1, a genome-scale metabolic model of Thauera humireducens SgZ 1: 117 reactions and 44 genes.
The model file names no subsystems; reactions are grouped by the subsystem or pathway that their identifiers have in BiGG, VMH, KEGG or MetaCyc, so a group may be only a fragment of its pathway.

reaction | equation | compartment | EC | gene rule | PMID
3-oxoacyl-[acyl-carrier-protein] reductase (n-C4:0) | Acetoacetyl-ACP + H+ + Nicotinamide adenine dinucleotide phosphate - reduced ⇌ (3R)-3-Hydroxyacyl-[acyl-carrier protein] + Nicotinamide adenine dinucleotide phosphate | cytosol | 1.1.1.100 | WP_004259359.1 or WP_048703024.1 | -
3-hydroxyacyl-[acyl-carrier-protein] dehydratase (n-C4:0) | (3R)-3-Hydroxyacyl-[acyl-carrier protein] → But-2-enoyl-[acyl-carrier protein] + H2O | cytosol | 4.2.1.58 | WP_038010530.1 | -
Enoyl-[acyl-carrier-protein] reductase (NADH) (n-C4:0) | But-2-enoyl-[acyl-carrier protein] + H+ + Nicotinamide adenine dinucleotide - reduced → Butyryl-ACP (n-C4:0ACP) + Nicotinamide adenine dinucleotide | cytosol | 2.3.1.- | WP_004251843.1 or WP_048702716.1 or WP_048705146.1 | -
3-oxoacyl-[acyl-carrier-protein] synthase (n-C6:0) | Butyryl-ACP (n-C4:0ACP) + H+ + Malonyl-[acyl-carrier protein] → 3-Oxohexanoyl-[acyl-carrier protein] + Acyl carrier protein + CO2 | cytosol | 2.3.1.86 | WP_048703021.1 or WP_048703027.1 | -
3-oxoacyl-[acyl-carrier-protein] reductase (n-C6:0) | 3-Oxohexanoyl-[acyl-carrier protein] + H+ + Nicotinamide adenine dinucleotide phosphate - reduced ⇌ (R)-3-Hydroxyhexanoyl-[acyl-carrier protein] + Nicotinamide adenine dinucleotide phosphate | cytosol | 2.3.1.86 | WP_004259359.1 or WP_048703024.1 | -
3-hydroxyacyl-[acyl-carrier-protein] dehydratase (n-C6:0) | (R)-3-Hydroxyhexanoyl-[acyl-carrier protein] → H2O + Trans-Hex-2-enoyl-[acyl-carrier protein] | cytosol | 4.2.1.59 | WP_038010530.1 | -
Enoyl-[acyl-carrier-protein] reductase (NADH) (n-C6:0) | H+ + Nicotinamide adenine dinucleotide - reduced + Trans-Hex-2-enoyl-[acyl-carrier protein] → Hexanoyl-ACP (n-C6:0ACP) + Nicotinamide adenine dinucleotide | cytosol | 2.3.1.- | WP_004251843.1 or WP_048702716.1 or WP_048705146.1 | -
3-oxoacyl-[acyl-carrier-protein] synthase (n-C8:0) | H+ + Hexanoyl-ACP (n-C6:0ACP) + Malonyl-[acyl-carrier protein] → 3-Oxooctanoyl-[acyl-carrier protein] + Acyl carrier protein + CO2 | cytosol | 2.3.1.86 | WP_048703021.1 or WP_048703027.1 | -
3-oxoacyl-[acyl-carrier-protein] reductase (n-C8:0) | 3-Oxooctanoyl-[acyl-carrier protein] + H+ + Nicotinamide adenine dinucleotide phosphate - reduced ⇌ (R)-3-Hydroxyoctanoyl-[acyl-carrier protein] + Nicotinamide adenine dinucleotide phosphate | cytosol | 2.3.1.86 | WP_004259359.1 or WP_048703024.1 | -
3-hydroxyacyl-[acyl-carrier-protein] dehydratase (n-C8:0) | (R)-3-Hydroxyoctanoyl-[acyl-carrier protein] → H2O + Trans-Oct-2-enoyl-[acyl-carrier protein] | cytosol | 4.2.1.59 | WP_038010530.1 | -
Enoyl-[acyl-carrier-protein] reductase (NADH) (n-C8:0) | H+ + Nicotinamide adenine dinucleotide - reduced + Trans-Oct-2-enoyl-[acyl-carrier protein] → Nicotinamide adenine dinucleotide + Octanoyl-ACP (n-C8:0ACP) | cytosol | 2.3.1.- | WP_004251843.1 or WP_048702716.1 or WP_048705146.1 | -
3-oxoacyl-[acyl-carrier-protein] synthase (n-C10:0) | H+ + Malonyl-[acyl-carrier protein] + Octanoyl-ACP (n-C8:0ACP) → 3-Oxodecanoyl-[acyl-carrier protein] + Acyl carrier protein + CO2 | cytosol | 2.3.1.86 | WP_048703021.1 or WP_048703027.1 | -
3-oxoacyl-[acyl-carrier-protein] reductase (n-C10:0) | 3-Oxodecanoyl-[acyl-carrier protein] + H+ + Nicotinamide adenine dinucleotide phosphate - reduced ⇌ (R)-3-Hydroxydecanoyl-[acyl-carrier protein] + Nicotinamide adenine dinucleotide phosphate | cytosol | 2.3.1.86 | WP_004259359.1 or WP_048703024.1 | -
3-hydroxyacyl-[acyl-carrier-protein] dehydratase (n-C10:0) | (R)-3-Hydroxydecanoyl-[acyl-carrier protein] → H2O + Trans-Dec-2-enoyl-[acyl-carrier protein] | cytosol | 4.2.1.59 | WP_038010530.1 | -
Enoyl-[acyl-carrier-protein] reductase (NADH) (n-C10:0) | H+ + Nicotinamide adenine dinucleotide - reduced + Trans-Dec-2-enoyl-[acyl-carrier protein] → Decanoyl-ACP (n-C10:0ACP) + Nicotinamide adenine dinucleotide | cytosol | 2.3.1.- | WP_004251843.1 or WP_048702716.1 or WP_048705146.1 | -
3-oxoacyl-[acyl-carrier-protein] synthase (n-C12:0) | Decanoyl-ACP (n-C10:0ACP) + H+ + Malonyl-[acyl-carrier protein] → 3-Oxododecanoyl-[acyl-carrier protein] + Acyl carrier protein + CO2 | cytosol | 2.3.1.86 | WP_048703021.1 or WP_048703027.1 | -
3-oxoacyl-[acyl-carrier-protein] reductase (n-C12:0) | 3-Oxododecanoyl-[acyl-carrier protein] + H+ + Nicotinamide adenine dinucleotide phosphate - reduced ⇌ (R)-3-Hydroxydodecanoyl-[acyl-carrier protein] + Nicotinamide adenine dinucleotide phosphate | cytosol | 2.3.1.86 | WP_004259359.1 or WP_048703024.1 | -
3-hydroxyacyl-[acyl-carrier-protein] dehydratase (n-C12:0) | (R)-3-Hydroxydodecanoyl-[acyl-carrier protein] → H2O + Trans-Dodec-2-enoyl-[acyl-carrier protein] | cytosol | 4.2.1.59 | WP_038010530.1 | -
Enoyl-[acyl-carrier-protein] reductase (NADH) (n-C12:0) | H+ + Nicotinamide adenine dinucleotide - reduced + Trans-Dodec-2-enoyl-[acyl-carrier protein] → Dodecanoyl-ACP (n-C12:0ACP) + Nicotinamide adenine dinucleotide | cytosol | 2.3.1.- | WP_004251843.1 or WP_048702716.1 or WP_048705146.1 | -
3-oxoacyl-[acyl-carrier-protein] synthase (n-C14:0) | Dodecanoyl-ACP (n-C12:0ACP) + H+ + Malonyl-[acyl-carrier protein] → 3-Oxotetradecanoyl-[acyl-carrier protein] + Acyl carrier protein + CO2 | cytosol | 2.3.1.86 | WP_048703021.1 or WP_048703027.1 | -
3-oxoacyl-[acyl-carrier-protein] reductase (n-C14:0) | 3-Oxotetradecanoyl-[acyl-carrier protein] + H+ + Nicotinamide adenine dinucleotide phosphate - reduced ⇌ (R)-3-Hydroxytetradecanoyl-[acyl-carrier protein] + Nicotinamide adenine dinucleotide phosphate | cytosol | 2.3.1.86 | WP_004259359.1 or WP_048703024.1 | -
3-hydroxyacyl-[acyl-carrier-protein] dehydratase (n-C14:0) | (R)-3-Hydroxytetradecanoyl-[acyl-carrier protein] → H2O + Trans-Tetradec-2-enoyl-[acyl-carrier protein] | cytosol | 4.2.1.59 | WP_038010530.1 | -
Enoyl-[acyl-carrier-protein] reductase (NADH) (n-C14:0) | H+ + Nicotinamide adenine dinucleotide - reduced + Trans-Tetradec-2-enoyl-[acyl-carrier protein] → Myristoyl-ACP (n-C14:0ACP) + Nicotinamide adenine dinucleotide | cytosol | 2.3.1.- | WP_004251843.1 or WP_048702716.1 or WP_048705146.1 | -
3-oxoacyl-[acyl-carrier-protein] synthase (n-C16:0) | H+ + Malonyl-[acyl-carrier protein] + Myristoyl-ACP (n-C14:0ACP) → 3-Oxohexadecanoyl-[acyl-carrier protein] + Acyl carrier protein + CO2 | cytosol | 2.3.1.86 | WP_048703021.1 or WP_048703027.1 | -
3-oxoacyl-[acyl-carrier-protein] reductase (n-C16:0) | 3-Oxohexadecanoyl-[acyl-carrier protein] + H+ + Nicotinamide adenine dinucleotide phosphate - reduced ⇌ R-3-hydroxypalmitoyl-[acyl-carrier protein] + Nicotinamide adenine dinucleotide phosphate | cytosol | 2.3.1.86 | WP_004259359.1 or WP_048703024.1 | -
3-hydroxyacyl-[acyl-carrier-protein] dehydratase (n-C16:0) | R-3-hydroxypalmitoyl-[acyl-carrier protein] → H2O + Trans-Hexadec-2-enoyl-[acyl-carrier protein] | cytosol | 4.2.1.59 | WP_038010530.1 | -
Enoyl-[acyl-carrier-protein] reductase (NADH) (n-C16:0) | H+ + Nicotinamide adenine dinucleotide - reduced + Trans-Hexadec-2-enoyl-[acyl-carrier protein] → Nicotinamide adenine dinucleotide + Palmitoyl-ACP (n-C16:0ACP) | cytosol | 1.3.1.9 | WP_004251843.1 or WP_048702716.1 or WP_048705146.1 | -
3-oxoacyl-[acyl-carrier-protein] synthase (n-C18:0) | H+ + Malonyl-[acyl-carrier protein] + Palmitoyl-ACP (n-C16:0ACP) → 3-Oxooctadecanoyl-[acyl-carrier protein] + Acyl carrier protein + CO2 | cytosol | 2.3.1.41 | WP_048703021.1 or WP_048703027.1 | -
3-oxoacyl-[acyl-carrier-protein] reductase (n-C18:0) | 3-Oxooctadecanoyl-[acyl-carrier protein] + H+ + Nicotinamide adenine dinucleotide phosphate - reduced ⇌ (R)-3-Hydroxyoctadecanoyl-[acyl-carrier protein] + Nicotinamide adenine dinucleotide phosphate | cytosol | 1.1.1.100 | WP_004259359.1 or WP_048703024.1 | -
3-hydroxyacyl-[acyl-carrier-protein] dehydratase (n-C18:0) | (R)-3-Hydroxyoctadecanoyl-[acyl-carrier protein] → H2O + Trans-octadec-2-enoyl-[acyl-carrier protein] | cytosol | 4.2.1.61 | WP_038010530.1 | -
Enoyl-[acyl-carrier-protein] reductase (NADH) (n-C18:0) | H+ + Nicotinamide adenine dinucleotide - reduced + Trans-octadec-2-enoyl-[acyl-carrier protein] → Nicotinamide adenine dinucleotide + Octadecanoyl-ACP (n-C18:0ACP) | cytosol | 1.3.1.9 | WP_004251843.1 or WP_048702716.1 or WP_048705146.1 | -
Enoyl-[acyl-carrier-protein] reductase (NADPH) (n-C18:0) | H+ + Nicotinamide adenine dinucleotide phosphate - reduced + Trans-octadec-2-enoyl-[acyl-carrier protein] → Nicotinamide adenine dinucleotide phosphate + Octadecanoyl-ACP (n-C18:0ACP) | cytosol | 1.3.1.10 | WP_004251843.1 or WP_048702716.1 | -
Acyl-[acyl-carrier-protein] synthetase (n-C14:0) | Acyl carrier protein + ATP + Tetradecanoate (n-C14:0) → AMP + Myristoyl-ACP (n-C14:0ACP) + Diphosphate | cytosol | 6.2.1.20 | WP_048708204.1 | -
Fatty-acyl-ACP hydrolase | H2O + Myristoyl-ACP (n-C14:0ACP) → Acyl carrier protein + H+ + Tetradecanoate (n-C14:0) | cytosol | 3.1.2.14 | WP_048708486.1 | -
Acyl-[acyl-carrier-protein] synthetase  (n-C14:1) | Acyl carrier protein + ATP + Tetradecenoate (n-C14:1) → AMP + Diphosphate + Cis-tetradec-7-enoyl-[acyl-carrier protein] (n-C14:1) | cytosol | 6.2.1.20 | WP_048708204.1 | -
3-oxoacyl-[acyl-carrier-protein] synthase (n-C16:1) | H+ + Malonyl-[acyl-carrier protein] + Cis-tetradec-7-enoyl-[acyl-carrier protein] (n-C14:1) → 3-oxo-cis-palm-9-eoyl-[acyl-carrier protein] + Acyl carrier protein + CO2 | cytosol | 2.3.1.41 | WP_048703021.1 or WP_048703027.1 | -
3-oxoacyl-[acyl-carrier-protein] reductase (n-C16:1) | 3-oxo-cis-palm-9-eoyl-[acyl-carrier protein] + H+ + Nicotinamide adenine dinucleotide phosphate - reduced → (R)-3-hydroxy-cis-palm-9-eoyl-[acyl-carrier protein] + Nicotinamide adenine dinucleotide phosphate | cytosol | 1.1.1.100 | WP_004259359.1 or WP_048703024.1 | -
3-hydroxyacyl-[acyl-carrier-protein] dehydratase (n-C16:1) | (R)-3-hydroxy-cis-palm-9-eoyl-[acyl-carrier protein] → H2O + Trans-3-cis-9-palmitoleoyl-[acyl-carrier protein] | cytosol | 4.2.1.61 | WP_038010530.1 | -
Enoyl-[acyl-carrier-protein] reductase (NADH) (n-C16:1) | H+ + Nicotinamide adenine dinucleotide - reduced + Trans-3-cis-9-palmitoleoyl-[acyl-carrier protein] → Cis-hexadec-9-enoyl-[acyl-carrier protein] (n-C16:1) + Nicotinamide adenine dinucleotide | cytosol | 1.3.1.9 | WP_004251843.1 or WP_048702716.1 or WP_048705146.1 | -
3-oxoacyl-[acyl-carrier-protein] synthase (n-C18:1) | H+ + Cis-hexadec-9-enoyl-[acyl-carrier protein] (n-C16:1) + Malonyl-[acyl-carrier protein] → 3-oxo-cis-vacc-11-enoyl-[acyl-carrier protein] + Acyl carrier protein + CO2 | cytosol | 2.3.1.179 | WP_048703021.1 or WP_048703027.1 | -
3-oxoacyl-[acyl-carrier-protein] reductase (n-C18:1) | 3-oxo-cis-vacc-11-enoyl-[acyl-carrier protein] + H+ + Nicotinamide adenine dinucleotide phosphate - reduced → (R)-3-hydroxy-cis-vacc-11-enoyl-[acyl-carrier protein] + Nicotinamide adenine dinucleotide phosphate | cytosol | 1.1.1.100 | WP_004259359.1 or WP_048703024.1 | -
3-hydroxyacyl-[acyl-carrier-protein] dehydratase (n-C18:1) | (R)-3-hydroxy-cis-vacc-11-enoyl-[acyl-carrier protein] → H2O + Trans-3-cis-11-vacceoyl-[acyl-carrier protein] | cytosol | 4.2.1.61 | WP_038010530.1 | -
Enoyl-[acyl-carrier-protein] reductase (NADH) (n-C18:1) | H+ + Nicotinamide adenine dinucleotide - reduced + Trans-3-cis-11-vacceoyl-[acyl-carrier protein] → Nicotinamide adenine dinucleotide + Cis-octadec-11-enoyl-[acyl-carrier protein] (n-C18:1) | cytosol | 1.3.1.9 | WP_004251843.1 or WP_048702716.1 or WP_048705146.1 | -
Enoyl-[acyl-carrier-protein] reductase (NADPH) (n-C18:1) | H+ + Nicotinamide adenine dinucleotide phosphate - reduced + Trans-3-cis-11-vacceoyl-[acyl-carrier protein] → Nicotinamide adenine dinucleotide phosphate + Cis-octadec-11-enoyl-[acyl-carrier protein] (n-C18:1) | cytosol | 1.3.1.10 | WP_004251843.1 or WP_048702716.1 | -
Acyl-[acyl-carrier-protein] synthetase  (n-C16:0) | Acyl carrier protein + ATP + Hexadecanoate (n-C16:0) → AMP + Palmitoyl-ACP (n-C16:0ACP) + Diphosphate | cytosol | 6.2.1.20 | WP_048708204.1 | -
Fatty-acyl-ACP hydrolase | H2O + Palmitoyl-ACP (n-C16:0ACP) → Acyl carrier protein + H+ + Hexadecanoate (n-C16:0) | cytosol | 3.1.2.14 | WP_048708486.1 | -
Acyl-[acyl-carrier-protein] synthetase  (n-C16:1) | Acyl carrier protein + ATP + Hexadecenoate (n-C16:1) → AMP + Cis-hexadec-9-enoyl-[acyl-carrier protein] (n-C16:1) + Diphosphate | cytosol | - | WP_048708204.1 | -
Fatty-acyl-ACP hydrolase | H2O + Cis-hexadec-9-enoyl-[acyl-carrier protein] (n-C16:1) → Acyl carrier protein + H+ + Hexadecenoate (n-C16:1) | cytosol | 3.1.2.14 | WP_048708486.1 | -
Acyl-[acyl-carrier-protein] synthetase  (n-C18:1) | Acyl carrier protein + ATP + Octadecenoate (n-C18:1) → AMP + Cis-octadec-11-enoyl-[acyl-carrier protein] (n-C18:1) + Diphosphate | cytosol | - | WP_048708204.1 | -
Acyl-[acyl-carrier-protein] synthetase  (n-C18:0) | Acyl carrier protein + ATP + Octadecanoate (n-C18:0) → AMP + Octadecanoyl-ACP (n-C18:0ACP) + Diphosphate | cytosol | 6.2.1.20 | WP_048708204.1 | -
Acyl-[acyl-carrier-protein] synthetase  (n-C12:0) | Acyl carrier protein + ATP + Dodecanoate (n-C12:0) → AMP + Dodecanoyl-ACP (n-C12:0ACP) + Diphosphate | cytosol | 6.2.1. | WP_048708204.1 | -
Fatty-acyl-ACP hydrolase | Dodecanoyl-ACP (n-C12:0ACP) + H2O → Acyl carrier protein + Dodecanoate (n-C12:0) + H+ | cytosol | 3.1.2.21 | WP_048708486.1 | -
Acyl-[acyl-carrier-protein] synthetase  (n-C10:0) | Acyl carrier protein + ATP + Decanoate (n-C10:0) → AMP + Decanoyl-ACP (n-C10:0ACP) + Diphosphate | cytosol | 6.2.1.20 | WP_048708204.1 | -
Fatty-acyl-ACP hydrolase | Decanoyl-ACP (n-C10:0ACP) + H2O → Acyl carrier protein + Decanoate (n-C10:0) + H+ | cytosol | 3.1.2.21 | WP_048708486.1 | -
Acyl-[acyl-carrier-protein] synthetase  (n-C8:0) | Acyl carrier protein + ATP + Octanoate (n-C8:0) → AMP + Octanoyl-ACP (n-C8:0ACP) + Diphosphate | cytosol | 6.2.1. | WP_048708204.1 | -
Fatty-acyl-ACP hydrolase | H2O + Octanoyl-ACP (n-C8:0ACP) → Acyl carrier protein + H+ + Octanoate (n-C8:0) | cytosol | 3.1.2.21 | WP_048708486.1 | -
Enoyl-[acyl-carrier-protein] reductase (NADPH) (n-C16:1) | H+ + Nicotinamide adenine dinucleotide phosphate - reduced + Trans-3-cis-9-palmitoleoyl-[acyl-carrier protein] → Cis-hexadec-9-enoyl-[acyl-carrier protein] (n-C16:1) + Nicotinamide adenine dinucleotide phosphate | cytosol | 1.3.1.10 | WP_004251843.1 or WP_048702716.1 | -
Fatty-acyl-ACP hydrolase | H2O + Cis-tetradec-7-enoyl-[acyl-carrier protein] (n-C14:1) → Acyl carrier protein + H+ + Tetradecenoate (n-C14:1) | cytosol | 3.1.2.14 | WP_048708486.1 | -
Enoyl-[acyl-carrier-protein] reductase (NADPH) (n-C16:0) | H+ + Nicotinamide adenine dinucleotide phosphate - reduced + Trans-Hexadec-2-enoyl-[acyl-carrier protein] → Nicotinamide adenine dinucleotide phosphate + Palmitoyl-ACP (n-C16:0ACP) | cytosol | 1.3.1.10 | WP_004251843.1 or WP_048702716.1 | -
Enoyl-[acyl-carrier-protein] reductase (NADPH) (n-C14:0) | H+ + Nicotinamide adenine dinucleotide phosphate - reduced + Trans-Tetradec-2-enoyl-[acyl-carrier protein] → Myristoyl-ACP (n-C14:0ACP) + Nicotinamide adenine dinucleotide phosphate | cytosol | 2.3.1.86 | WP_004251843.1 or WP_048702716.1 | -
Enoyl-[acyl-carrier-protein] reductase (NADPH) (n-C12:0) | H+ + Nicotinamide adenine dinucleotide phosphate - reduced + Trans-Dodec-2-enoyl-[acyl-carrier protein] → Dodecanoyl-ACP (n-C12:0ACP) + Nicotinamide adenine dinucleotide phosphate | cytosol | 2.3.1.86 | WP_004251843.1 or WP_048702716.1 | -
Enoyl-[acyl-carrier-protein] reductase (NADPH) (n-C10:0) | H+ + Nicotinamide adenine dinucleotide phosphate - reduced + Trans-Dec-2-enoyl-[acyl-carrier protein] → Decanoyl-ACP (n-C10:0ACP) + Nicotinamide adenine dinucleotide phosphate | cytosol | 2.3.1.86 | WP_004251843.1 or WP_048702716.1 | -
Trans-2-decenoyl-ACP isomerase | Trans-Dec-2-enoyl-[acyl-carrier protein] ⇌ Cis-dec-3-enoyl-[acyl-carrier protein] (n-C10:1) | cytosol | - | - | -
3-oxoacyl-[acyl-carrier-protein] synthase (n-C12:1) | Cis-dec-3-enoyl-[acyl-carrier protein] (n-C10:1) + H+ + Malonyl-[acyl-carrier protein] → 3-oxo-cis-dodec-5-enoyl-[acyl-carrier protein] + Acyl carrier protein + CO2 | cytosol | 2.3.1.41 | WP_048703021.1 or WP_048703027.1 | -
3-oxoacyl-[acyl-carrier-protein] reductase (n-C12:1) | 3-oxo-cis-dodec-5-enoyl-[acyl-carrier protein] + H+ + Nicotinamide adenine dinucleotide phosphate - reduced → (R)-3-hydroxy-cis-dodec-5-enoyl-[acyl-carrier protein] + Nicotinamide adenine dinucleotide phosphate | cytosol | 1.1.1.100 | WP_004259359.1 or WP_048703024.1 | -
3-hydroxyacyl-[acyl-carrier-protein] dehydratase (n-C12:1) | (R)-3-hydroxy-cis-dodec-5-enoyl-[acyl-carrier protein] → H2O + Trans-3-cis-5-dodecenoyl-[acyl-carrier protein] | cytosol | 4.2.1.61 | WP_038010530.1 | -
Enoyl-[acyl-carrier-protein] reductase (NADH) (n-C12:1) | H+ + Nicotinamide adenine dinucleotide - reduced + Trans-3-cis-5-dodecenoyl-[acyl-carrier protein] → Cis-dodec-5-enoyl-[acyl-carrier protein] (n-C12:1) + Nicotinamide adenine dinucleotide | cytosol | 1.3.1.9 | WP_004251843.1 or WP_048702716.1 or WP_048705146.1 | -
3-oxoacyl-[acyl-carrier-protein] synthase (n-C14:1) | Cis-dodec-5-enoyl-[acyl-carrier protein] (n-C12:1) + H+ + Malonyl-[acyl-carrier protein] → 3-oxo-cis-myristol-7-eoyl-[acyl-carrier protein] + Acyl carrier protein + CO2 | cytosol | 2.3.1.41 | WP_048703021.1 or WP_048703027.1 | -
3-oxoacyl-[acyl-carrier-protein] reductase (n-C14:1) | 3-oxo-cis-myristol-7-eoyl-[acyl-carrier protein] + H+ + Nicotinamide adenine dinucleotide phosphate - reduced → (R)-3-hydroxy-cis-myristol-7-eoyl-[acyl-carrier protein] + Nicotinamide adenine dinucleotide phosphate | cytosol | 1.1.1.100 | WP_004259359.1 or WP_048703024.1 | -
3-hydroxyacyl-[acyl-carrier-protein] dehydratase (n-C14:1) | (R)-3-hydroxy-cis-myristol-7-eoyl-[acyl-carrier protein] → H2O + Trans-3-cis-7-myristoleoyl-[acyl-carrier protein] | cytosol | 4.2.1.61 | WP_038010530.1 | -
Enoyl-[acyl-carrier-protein] reductase (NADH) (n-C14:1) | H+ + Nicotinamide adenine dinucleotide - reduced + Trans-3-cis-7-myristoleoyl-[acyl-carrier protein] → Nicotinamide adenine dinucleotide + Cis-tetradec-7-enoyl-[acyl-carrier protein] (n-C14:1) | cytosol | 1.3.1.9 | WP_004251843.1 or WP_048702716.1 or WP_048705146.1 | -
Enoyl-[acyl-carrier-protein] reductase (NADPH) (n-C14:1) | H+ + Nicotinamide adenine dinucleotide phosphate - reduced + Trans-3-cis-7-myristoleoyl-[acyl-carrier protein] → Nicotinamide adenine dinucleotide phosphate + Cis-tetradec-7-enoyl-[acyl-carrier protein] (n-C14:1) | cytosol | 1.3.1.10 | WP_004251843.1 or WP_048702716.1 | -
Enoyl-[acyl-carrier-protein] reductase (NADPH) (n-C12:1) | H+ + Nicotinamide adenine dinucleotide phosphate - reduced + Trans-3-cis-5-dodecenoyl-[acyl-carrier protein] → Cis-dodec-5-enoyl-[acyl-carrier protein] (n-C12:1) + Nicotinamide adenine dinucleotide phosphate | cytosol | 1.3.1.10 | WP_004251843.1 or WP_048702716.1 | -
Enoyl-[acyl-carrier-protein] reductase (NADPH) (n-C8:0) | H+ + Nicotinamide adenine dinucleotide phosphate - reduced + Trans-Oct-2-enoyl-[acyl-carrier protein] → Nicotinamide adenine dinucleotide phosphate + Octanoyl-ACP (n-C8:0ACP) | cytosol | 2.3.1.86 | WP_004251843.1 or WP_048702716.1 | -
Enoyl-[acyl-carrier-protein] reductase (NADPH) (n-C6:0) | H+ + Nicotinamide adenine dinucleotide phosphate - reduced + Trans-Hex-2-enoyl-[acyl-carrier protein] → Hexanoyl-ACP (n-C6:0ACP) + Nicotinamide adenine dinucleotide phosphate | cytosol | 2.3.1.86 | WP_004251843.1 or WP_048702716.1 | -
Enoyl-[acyl-carrier-protein] reductase (NADPH) (n-C4:0) | But-2-enoyl-[acyl-carrier protein] + H+ + Nicotinamide adenine dinucleotide phosphate - reduced → Butyryl-ACP (n-C4:0ACP) + Nicotinamide adenine dinucleotide phosphate | cytosol | 2.3.1.86 | WP_004251843.1 or WP_048702716.1 | -
D-alanine-D-alanine ligase (reversible) | 2 D-Alanine + ATP ⇌ ADP + D-Alanyl-D-alanine + H+ + Phosphate | cytosol | 6.3.2.4 | WP_048708382.1 | -
UDP-N-acetylmuramoyl-L-alanyl-D-glutamyl-meso-2,6-diaminopimeloyl-D-alanyl-D-alanine synthetase | D-Alanyl-D-alanine + ATP + UDP-N-acetylmuramoyl-L-alanyl-D-gamma-glutamyl-meso-2,6-diaminopimelate → ADP + H+ + Phosphate + UDP-N-acetylmuramoyl-L-alanyl-D-glutamyl-meso-2,6-diaminopimeloyl-D-alanyl-D-alanine | cytosol | 6.3.2.10 | WP_048706089.1 or WP_048708374.1 | -
Phospho-N-acetylmuramoyl-pentapeptide-transferase (meso-2,6-diaminopimelate) | Undecaprenyl phosphate + UDP-N-acetylmuramoyl-L-alanyl-D-glutamyl-meso-2,6-diaminopimeloyl-D-alanyl-D-alanine → Undecaprenyl-diphospho-N-acetylmuramoyl-L-alanyl-D-glutamyl-meso-2,6-diaminopimeloyl-D-alanyl-D-alanine + UMP | cytosol | 2.7.8.13 | WP_004264772.1 | -
UDP-N-acetylglucosamine-N-acetylmuramyl-(pentapeptide)pyrophosphoryl-undecaprenol N-acetylglucosamine transferase | UDP-N-acetyl-D-glucosamine + Undecaprenyl-diphospho-N-acetylmuramoyl-L-alanyl-D-glutamyl-meso-2,6-diaminopimeloyl-D-alanyl-D-alanine → H+ + Undecaprenyl-diphospho-N-acetylmuramoyl-(N-acetylglucosamine)-L-ala-D-glu-meso-2,6-diaminopimeloyl-D-ala-D-ala + UDP | cytosol | 2.4.1.227 | WP_048708379.1 | -
Fatty-acid-CoA ligase (decanoate transport via vectoral Co-A coupling) | ATP [cytosol] + Coenzyme A [cytosol] + Decanoate (n-C10:0) [periplasm] + H+ [periplasm] → AMP [cytosol] + Decanoyl-CoA (n-C10:0CoA) [cytosol] + H+ [cytosol] + Diphosphate [cytosol] | several | - | WP_038010971.1 or WP_048706409.1 or WP_048707947.1 or WP_048708204.1 or WP_048708663.1 | -
Fatty-acid-CoA ligase (dodecanoate transport via vectoral Co-A coupling) | ATP [cytosol] + Coenzyme A [cytosol] + Dodecanoate (n-C12:0) [periplasm] + H+ [periplasm] → AMP [cytosol] + Dodecanoyl-CoA (n-C12:0CoA) [cytosol] + H+ [cytosol] + Diphosphate [cytosol] | several | - | WP_038010971.1 or WP_048706409.1 or WP_048707947.1 or WP_048708204.1 or WP_048708663.1 | -
Fatty-acid-CoA ligase (tetradecanoate transport via vectoral Co-A coupling) | ATP [cytosol] + Coenzyme A [cytosol] + H+ [periplasm] + Tetradecanoate (n-C14:0) [periplasm] → AMP [cytosol] + H+ [cytosol] + Diphosphate [cytosol] + Tetradecanoyl-CoA (n-C14:0CoA) [cytosol] | several | - | WP_038010971.1 or WP_048706409.1 or WP_048707947.1 or WP_048708204.1 or WP_048708663.1 | -
Fatty-acid-CoA thioesterase (tetradecanoate) | H2O + Tetradecanoyl-CoA (n-C14:0CoA) → Coenzyme A + H+ + Tetradecanoate (n-C14:0) | cytosol | 3.1.2.2 | WP_048707916.1 | -
Fatty-acid-CoA ligase (tetradecenoate transport via vectoral Co-A coupling) | ATP [cytosol] + Coenzyme A [cytosol] + H+ [periplasm] + Tetradecenoate (n-C14:1) [periplasm] → AMP [cytosol] + H+ [cytosol] + Diphosphate [cytosol] + Tetradecenoyl-CoA (n-C14:1CoA) [cytosol] | several | - | WP_038010971.1 or WP_048706409.1 or WP_048707947.1 or WP_048708204.1 or WP_048708663.1 | -
Fatty-acid-CoA ligase (hexadecanoate transport via vectoral Co-A coupling) | ATP [cytosol] + Coenzyme A [cytosol] + H+ [periplasm] + Hexadecanoate (n-C16:0) [periplasm] → AMP [cytosol] + H+ [cytosol] + Palmitoyl-CoA (n-C16:0CoA) [cytosol] + Diphosphate [cytosol] | several | - | WP_038010971.1 or WP_048706409.1 or WP_048707947.1 or WP_048708204.1 or WP_048708663.1 | -
Fatty-acid-CoA thioesterase (hexadecanoate) | H2O + Palmitoyl-CoA (n-C16:0CoA) → Coenzyme A + H+ + Hexadecanoate (n-C16:0) | cytosol | 3.1.2.22 | WP_048707916.1 | -
Fatty-acid-CoA ligase (hexadecenoate transport via vectoral Co-A coupling) | ATP [cytosol] + Coenzyme A [cytosol] + H+ [periplasm] + Hexadecenoate (n-C16:1) [periplasm] → AMP [cytosol] + H+ [cytosol] + Hexadecenoyl-CoA (n-C16:1CoA) [cytosol] + Diphosphate [cytosol] | several | - | WP_038010971.1 or WP_048706409.1 or WP_048707947.1 or WP_048708204.1 or WP_048708663.1 | -
Fatty-acid-CoA thioesterase (hexadecenoate) | H2O + Hexadecenoyl-CoA (n-C16:1CoA) → Coenzyme A + H+ + Hexadecenoate (n-C16:1) | cytosol | - | WP_048707916.1 | -
Fatty-acid-CoA ligase (octadecanoate transport via vectoral Co-A coupling) | ATP [cytosol] + Coenzyme A [cytosol] + H+ [periplasm] + Octadecanoate (n-C18:0) [periplasm] → AMP [cytosol] + H+ [cytosol] + Diphosphate [cytosol] + Stearoyl-CoA (n-C18:0CoA) [cytosol] | several | - | WP_038010971.1 or WP_048706409.1 or WP_048707947.1 or WP_048708204.1 or WP_048708663.1 | -
Fatty-acid-CoA ligase (octadecenoate transport via vectoral Co-A coupling) | ATP [cytosol] + Coenzyme A [cytosol] + H+ [periplasm] + Octadecenoate (n-C18:1) [periplasm] → AMP [cytosol] + H+ [cytosol] + Octadecenoyl-CoA (n-C18:1CoA) [cytosol] + Diphosphate [cytosol] | several | - | WP_038010971.1 or WP_048706409.1 or WP_048707947.1 or WP_048708204.1 or WP_048708663.1 | -
Fatty-acid-CoA ligase (hexanoate transport via vectoral Co-A coupling) | ATP [cytosol] + Coenzyme A [cytosol] + H+ [periplasm] + Hexanoate (n-C6:0) [periplasm] → AMP [cytosol] + H+ [cytosol] + Hexanoyl-CoA (n-C6:0CoA) [cytosol] + Diphosphate [cytosol] | several | - | WP_038010971.1 or WP_048706409.1 or WP_048707947.1 or WP_048708204.1 or WP_048708663.1 | -
Fatty-acid-CoA ligase (octanoate transport via vectoral Co-A coupling) | ATP [cytosol] + Coenzyme A [cytosol] + H+ [periplasm] + Octanoate (n-C8:0) [periplasm] → AMP [cytosol] + H+ [cytosol] + Octanoyl-CoA (n-C8:0CoA) [cytosol] + Diphosphate [cytosol] | several | - | WP_038010971.1 or WP_048706409.1 or WP_048707947.1 or WP_048708204.1 or WP_048708663.1 | -
Glucosamine-1-phosphate N-acetyltransferase | Acetyl-CoA + D-Glucosamine 1-phosphate → N-Acetyl-D-glucosamine 1-phosphate + Coenzyme A + H+ | cytosol | 2.3.1.157 | WP_048708115.1 | -
UDP-N-acetylglucosamine diphosphorylase | N-Acetyl-D-glucosamine 1-phosphate + H+ + UTP → Diphosphate + UDP-N-acetyl-D-glucosamine | cytosol | 2.7.7.23 | WP_048708115.1 | -
UDP-N-acetylglucosamine:undecaprenylphosphate N-acetylglucosamine -1-phosphate transferase | UDP-N-acetyl-D-glucosamine + Undecaprenyl phosphate → UMP + Undecaprenyl diphospho N-acetyl-glucosamine | cytosol | - | - | -
UDP-N-acetylglucosamine 1-carboxyvinyltransferase | Phosphoenolpyruvate + UDP-N-acetyl-D-glucosamine → Phosphate + UDP-N-acetyl-3-O-(1-carboxyvinyl)-D-glucosamine | cytosol | 2.5.1.7 | WP_048708267.1 | -
UDP-N-acetylenolpyruvoylglucosamine reductase | H+ + Nicotinamide adenine dinucleotide phosphate - reduced + UDP-N-acetyl-3-O-(1-carboxyvinyl)-D-glucosamine → Nicotinamide adenine dinucleotide phosphate + UDP-N-acetylmuramate | cytosol | 1.3.1.98 | WP_048707673.1 | -
UDP-N-acetylmuramoyl-L-alanine synthetase | L-Alanine + ATP + UDP-N-acetylmuramate → ADP + H+ + Phosphate + UDP-N-acetylmuramoyl-L-alanine | cytosol | 6.3.2.8 | WP_048708381.1 | -
UDP-N-acetylmuramoyl-L-alanyl-D-glutamate synthetase | ATP + D-Glutamate + UDP-N-acetylmuramoyl-L-alanine → ADP + H+ + Phosphate + UDP-N-acetylmuramoyl-L-alanyl-D-glutamate | cytosol | 6.3.2.9 | WP_048708376.1 | -
UDP-N-acetylmuramoyl-L-alanyl-D-glutamyl-meso-2,6-diaminopimelate synthetase | Meso-2,6-Diaminoheptanedioate + ATP + UDP-N-acetylmuramoyl-L-alanyl-D-glutamate → ADP + H+ + Phosphate + UDP-N-acetylmuramoyl-L-alanyl-D-gamma-glutamyl-meso-2,6-diaminopimelate | cytosol | 6.3.2.13 | WP_048708372.1 | -
Glucose-1-phosphate thymidylyltransferase | DTTP + D-Glucose 1-phosphate + H+ → DTDPglucose + Diphosphate | cytosol | 2.7.7.24 | WP_048706770.1 | -
DTDPglucose 4,6-dehydratase | DTDPglucose → DTDP-4-dehydro-6-deoxy-D-glucose + H2O | cytosol | 4.2.1.46 | WP_004263409.1 or WP_048709686.1 or WP_082794414.1 | -
DTDP-4-dehydrorhamnose 3,5-epimerase | DTDP-4-dehydro-6-deoxy-D-glucose → DTDP-4-dehydro-6-deoxy-L-mannose | cytosol | 5.1.3.13 | WP_048706771.1 | -
DTDP-4-dehydrorhamnose reductase | DTDP-4-dehydro-6-deoxy-L-mannose + H+ + Nicotinamide adenine dinucleotide phosphate - reduced → DTDP-L-rhamnose + Nicotinamide adenine dinucleotide phosphate | cytosol | 1.1.1.133 | WP_048706744.1 or WP_048709684.1 | -
UTP-glucose-1-phosphate uridylyltransferase (irreversible) | D-Glucose 1-phosphate + H+ + UTP → Diphosphate + UDPglucose | cytosol | 2.7.7.9 | WP_004251091.1 | -
UDPglucose 6-dehydrogenase | H2O + 2 Nicotinamide adenine dinucleotide + UDPglucose → 3 H+ + 2 Nicotinamide adenine dinucleotide - reduced + UDP-D-glucuronate | cytosol | 1.1.1.22 | WP_048706087.1 or WP_048706709.1 | -
Glutamine-fructose-6-phosphate transaminase | D-Fructose 6-phosphate + L-Glutamine → D-Glucosamine 6-phosphate + L-Glutamate | cytosol | 2.6.1.16 | WP_048708118.1 | -
Phosphoglucosamine mutase | D-Glucosamine 1-phosphate ⇌ D-Glucosamine 6-phosphate | cytosol | 5.4.2.10 | WP_048708946.1 | -
Glutamate racemase | D-Glutamate ⇌ L-Glutamate | cytosol | 5.1.1.3 | WP_048708544.1 | -
Myo-inositol 1-phosphatase | H2O + 1D-myo-Inositol 1-phosphate → Myo-Inositol + Phosphate | cytosol | 3.1.3.25 | WP_004263001.1 or WP_048709779.1 | -
Undecaprenyl-diphosphatase | H2O + Undecaprenyl diphosphate → H+ + Phosphate + Undecaprenyl phosphate | cytosol | - | WP_048706581.1 | -
Undecaprenyl phosphate 4-amino-4-deoxy L-arabinose synthase | Undecaprenyl phosphate + Uridine 5''-diphospho-{beta}-4-deoxy-4-amino-L-arabinose → Undecaprenyl phosphate-4-amino-4-deoxy-L-arabinose + UDP | cytosol | - | - | -
Undecaprenyl-diphosphatase (periplasm) | H2O + Undecaprenyl diphosphate → H+ + Phosphate + Undecaprenyl phosphate | periplasm | - | - | -
UDPgalactopyranose mutase | UDPgalactose → UDP-D-galacto-1,4-furanose | cytosol | 5.4.99.9 | - | -
GDP-mannose phyrophosphatase | GDP-D-mannose + H2O → GMP + 2 H+ + D-Mannose 1-phosphate | cytosol | 3.6.1.21 | - | -
Mannose-1-phosphate guanylyltransferase (GDP) | GDP + H+ + D-Mannose 1-phosphate → GDP-D-mannose + Phosphate | cytosol | 2.7.7.22 | WP_004251173.1 or WP_048709968.1 | -

Genes: WP_038010530.1, WP_004259359.1, WP_048703024.1, WP_048703021.1, WP_048703027.1, WP_048708204.1, WP_048708382.1, WP_004251843.1, WP_048702716.1, WP_048705146.1, WP_048708486.1, WP_048707916.1, WP_038010971.1, WP_048706409.1, WP_048707947.1, WP_048708663.1, WP_048708115.1, WP_048706770.1, WP_004251091.1, WP_048708118.1, WP_048708544.1, WP_004251173.1, WP_048709968.1, WP_004263001.1, WP_048709779.1, WP_004264772.1, WP_048708946.1, WP_048706771.1, WP_048706744.1, WP_048709684.1, WP_004263409.1, WP_048709686.1, WP_082794414.1, WP_048708372.1, WP_048708267.1, WP_048708379.1, WP_048708376.1, WP_048708381.1, WP_048707673.1, WP_048706581.1, WP_048706087.1, WP_048706709.1, WP_048706089.1, WP_048708374.1

Subsystem: Cell Envelope Biosynthesis